# Biosynthesis of vancomycin group antibiotics - Pantoea phytobeneficialis
KEGG pathway ppho01055
Organism: Pantoea phytobeneficialis (Prokaryotes > Bacteria > Enterobacteria > Pantoea)
Genes are placed on KEGG's reference pathway by orthology. The organism may not use every step.
Class: Metabolism > Metabolism of terpenoids and polyketides

## Reactions
dTDP-glucose => dTDP-4-oxo-6-deoxy-D-glucose. dTDP-glucose <=> dTDP-4-oxo-6-deoxy-D-glucose + H2O (R06513, EC 4.2.1.46). Catalysed by dTDP-glucose 4,6-dehydratase: rfbB (CTZ24_15675).
(S)-4-Hydroxymandelate => 4-Hydroxyphenylglyoxylate. (S)-4-Hydroxymandelate + Oxygen <=> 4-Hydroxyphenylglyoxylate + Hydrogen peroxide (R06633, EC 1.1.3.46). Catalysed by 4-hydroxymandelate oxidase: CTZ24_00375.
